FAD biosynthesis in Marinomonas communis

Class: Cofactor biosynthesis. Proteins placed by automatic annotation (unreviewed entries).

Sub-pathway: FAD from FMN
Step 1 of 1: FAD synthase (EC 2.7.7.2); riboflavin kinase (EC 2.7.1.26). Genes: C8D85_3582 (A0A4R6X1F3)
  FMN + ATP + H(+) = FAD + diphosphate [RHEA:17237]
  riboflavin + ATP = FMN + ADP + H(+) [RHEA:14357]
